Glycosylphosphatidylinositol(GPI)-anchor biosynthesis in Eremothecium cymbalariae (strain CBS 270.75 / DBVPG 7215 / KCTC 17166 / NRRL Y-17582)
Subsystem of Path2Models BMID000000142417, a genome-scale metabolic model of Eremothecium cymbalariae (strain CBS 270.75 / DBVPG 7215 / KCTC 17166 / NRRL Y-17582). It holds 10 reactions and 17 genes.
The model assigns no subsystems; reactions are grouped by the KEGG pathway of their KEGG reaction, so a group may be only a fragment of its pathway. Arrows are two-way because the pipeline did not curate directions.

- UDP + MNXM9315 <=> UDP-N-acetyl-alpha-D-glucosamine(2-) + a 1-phosphatidyl-1D-myo-inositol in the intracellular. R05916_c (EC 2.4.1.198), encoded by Ecym_8237 or GPI1 [Ecym_2086] or GPI19 [Ecym_4084] or GPI15 [Ecym_3319] or GPI2 [Ecym_7039] or SPT14 [Ecym_2369]. KEGG R05916.
- H2O + MNXM9315 <=> acetate + MNXM7902 in the intracellular. MNXR16366_i (EC 3.5.1.89), encoded by GPI12 [Ecym_4617]. KEGG R05917.
- CoA + MNXM9282 <=> MNXM7902 + palmitoyl-CoA in the intracellular. R05918_c (EC 2.3.-.-), encoded by GWT1 [Ecym_6342]. KEGG R05918.
- Dolichyl phosphate + MNXM9293 <=> Dolichyl phosphate D-mannose + MNXM9282 in the intracellular. R05919_c, encoded by PBN1 [Ecym_1020] or GPI14 [Ecym_8267]. KEGG R05919.
- Dolichyl phosphate D-mannose + MNXM9301 <=> MNXM7903 + Dolichyl phosphate in the intracellular. R05922_c (EC 2.4.1.-), encoded by GPI10 [Ecym_3374]. KEGG R05922.
- sn-glycero-3-phosphoethanolamine zwitterion + MNXM7903 <=> MNXM13348 + 1,2-diacyl-sn-glycerol in the intracellular. MNXR60657_i, encoded by GPI11 [Ecym_3198] or GPI13 [Ecym_5559]. KEGG R08107.
- 1,2-diacyl-sn-glycerol + MNXM9300 <=> sn-glycero-3-phosphoethanolamine zwitterion + MNXM9293 in the intracellular. MNXR59964_i (EC 2.7.-.-), encoded by MCD4 [Ecym_8094]. KEGG R05920.
- sn-glycero-3-phosphoethanolamine zwitterion + MNXM9331 <=> MNXM13363 + 1,2-diacyl-sn-glycerol in the intracellular. MNXR59966_i (EC 2.7.-.-), encoded by LAS21 [Ecym_6288]. KEGG R05924.
- Dolichyl phosphate + MNXM9266 <=> Dolichyl phosphate D-mannose + MNXM7903 in the intracellular. MNXR36357_i, encoded by SMP3 [Ecym_4547]. KEGG R07129.
- Dolichyl phosphate + MNXM9301 <=> Dolichyl phosphate D-mannose + MNXM9300 in the intracellular. MNXR36237_i (EC 2.4.1.-), encoded by GPI18 [Ecym_5301]. KEGG R05921.

Genes: Ecym_8237, GPI1, GPI19, GPI15, GPI2, SPT14, PBN1, GPI14, GPI11, GPI13, GPI12, GPI10, MCD4, GWT1, GPI18, SMP3, LAS21